# Lipid metabolism > glycerolipid biosynthesis > phosphatidylglycerol > CDP-diacylglycerol synthase

Organism: Oryza alta
Source: MapMan bin assignment (PLAZA 5.0)

Genes assigned to this bin (7):
- GWHGAZTO005143
- GWHGAZTO008111
- GWHGAZTO008112
- GWHGAZTO016383
- GWHGAZTO057477
- GWHGAZTO060306
- GWHGAZTO068126

Identifier: 5.2.7.1
Parent bin: Lipid metabolism > glycerolipid biosynthesis > phosphatidylglycerol
